Pathway: Styrene degradation - Rhizobium rhododendri
KEGG pathway rrho00643
Organism: Rhizobium rhododendri (Prokaryotes > Bacteria > Alphaproteobacteria > Rhizobium)
Genes are placed on KEGG's reference pathway by orthology. The organism may not use every step.
Only part of this genome's gene assignments is listed here.
Class: Metabolism > Xenobiotics biodegradation and metabolism

## Reactions
* Acrylamide => Acrylic acid. Acrylic acid + Ammonia <=> Acrylamide + H2O (R05551, EC 3.5.1.4). Catalysed by amidase: PR018_20970, PR018_20990, PR018_20995.
* 3-Vinylcatechol => 2-Hydroxy-6-oxoocta-2,4,7-trienoate. 3-Vinylcatechol + Oxygen <=> 2-Hydroxy-6-oxoocta-2,4,7-trienoate (R05404, EC 1.13.11.2). Catalysed by catechol 2,3-dioxygenase: PR018_03185.
* 2-Phenylacetamide => Phenylacetic acid. 2-Phenylacetamide + H2O <=> Phenylacetic acid + Ammonia (R02540, EC 3.5.1.4). Catalysed by amidase: PR018_20970, PR018_20990, PR018_20995.
* Phenylacetonitrile => Phenylacetic acid. Phenylacetonitrile + 2 H2O <=> Phenylacetic acid + Ammonia (R07855, EC 3.5.5.1). Catalysed by nitrilase: PR018_13540.
